Organism: Maritalea myrionectae HL2708#5, genome GCF_003433515.1 (Alphaproteobacteria); 5 of 8 orthologous groups of one pathway present.

- PlsC, 1-acyl-sn-glycerol-3-phosphate acyltransferase (COG0204; EC 2.3.1.51): MXMO3_RS01050 (WP_117394664.1, 268 aa), MXMO3_RS02505 (WP_027835998.1, 263 aa)
- CdsA, CDP-diglyceride synthetase (COG0575; EC 2.7.7.41): MXMO3_RS10185 (WP_051213741.1, 283 aa)
- Cls, Phosphatidylserine/phosphatidylglycerophosphate/cardiolipin synthase (COG1502; EC 2.7.8.8): MXMO3_RS07410 (WP_205468098.1, 481 aa)
- PgsA, Phosphatidylglycerophosphate synthase (COG0558; EC 2.7.8.5): MXMO3_RS06345 (WP_051213543.1, 184 aa)
- PgpB, Membrane-associated phospholipid phosphatase (COG0671; EC 3.1.3.27): MXMO3_RS11025 (WP_162889227.1, 240 aa)
Not found in this genome: PlsB (COG2937), Psd (COG0688), PgpA (COG1267)

Pathway or system: Phospholipid biosynthesis.
